# MYO1G
Organism: Homo sapiens

Predicted complexes listed under this subunit:
1. MYO1G, AIF1 [hu.MAP3]
2. MYO1G, SERPINB13 [hu.MAP]
3. MYO1G, GAS1, AIF1 [hu.MAP3]